# Carotenoid biosynthesis - Cyanobacterium endosymbiont of Rhopalodia gibberula
KEGG pathway cer00906
Organism: Cyanobacterium endosymbiont of Rhopalodia gibberula (Prokaryotes > Bacteria > Cyanobacteriota > unclassified Cyanobacteria)
Projected from a reference pathway through KEGG orthologs, so not all of it need apply to this organism.
Class: Metabolism > Metabolism of terpenoids and polyketides

Lycopene biosynthesis, geranylgeranyl-PP => lycopene (module M00097, complete in this genome):
Step 1: Geranylgeranyl diphosphate => Prephytoene diphosphate. 2 Geranylgeranyl diphosphate <=> Diphosphate + Prephytoene diphosphate (R02065, EC 2.5.1.32). Catalysed by 15-cis-phytoene synthase: crtB (RGRSB_0675).
Step 2: Prephytoene diphosphate => 15-cis-Phytoene. Prephytoene diphosphate <=> Diphosphate + 15-cis-Phytoene (R04218, EC 2.5.1.32). Catalysed by 15-cis-phytoene synthase: crtB.
Step 3: 15-cis-Phytoene => 15,9'-dicis-Phytofluene. 15-cis-Phytoene + Plastoquinone <=> 15,9'-dicis-Phytofluene + Plastoquinol (R09653, EC 1.3.5.5). Catalysed by 15-cis-phytoene desaturase: RGRSB_0674.
Step 4: 15,9'-dicis-Phytofluene => 9,15,9'-tricis-zeta-Carotene. 15,9'-dicis-Phytofluene + Plastoquinone <=> 9,15,9'-tricis-zeta-Carotene + Plastoquinol (R09654, EC 1.3.5.5). Catalysed by 15-cis-phytoene desaturase: RGRSB_0674.
Step 5: 9,15,9'-tricis-zeta-Carotene <=> 9,9'-dicis-zeta-Carotene (R09655, EC 5.2.1.12). Catalysed by zeta-carotene isomerase: RGRSB_1527.
Step 6: 9,9'-dicis-zeta-Carotene => 7,9,9'-tricis-Neurosporene. 9,9'-dicis-zeta-Carotene + Quinone <=> 7,9,9'-tricis-Neurosporene + Hydroquinone (R09656, EC 1.3.5.6). Catalysed by zeta-carotene desaturase: crtQ (RGRSB_0718).
Step 7: 7,9,9'-tricis-Neurosporene => 7,9,7',9'-tetracis-Lycopene. 7,9,9'-tricis-Neurosporene + Quinone <=> 7,9,7',9'-tetracis-Lycopene + Hydroquinone (R09658, EC 1.3.5.6). Catalysed by zeta-carotene desaturase: crtQ.
Step 8: 7,9,7',9'-tetracis-Lycopene <=> Lycopene (R07512, EC 5.2.1.13). Catalysed by prolycopene isomerase: RGRSB_1068.
Step 9: From the product of step 2: 15-cis-Phytoene => all-trans-Phytofluene. Reaction R09692. No gene is listed for this step.
Step 10: all-trans-Phytofluene => all-trans-zeta-Carotene. all-trans-Phytofluene + Acceptor <=> all-trans-zeta-Carotene + Reduced acceptor (R04787, EC 1.3.5.5). Catalysed by 15-cis-phytoene desaturase: RGRSB_0674.
Step 11: all-trans-zeta-Carotene => all-trans-Neurosporene. all-trans-zeta-Carotene + Reduced acceptor + Oxygen <=> all-trans-Neurosporene + 2 H2O + Acceptor (R04798, EC 1.3.5.6). Catalysed by zeta-carotene desaturase: crtQ.
Step 12: all-trans-Neurosporene => Lycopene. all-trans-Neurosporene + Reduced acceptor + Oxygen <=> Lycopene + Acceptor + 2 H2O (R04800, EC 1.3.5.6). Catalysed by zeta-carotene desaturase: crtQ.

Zeaxanthin biosynthesis, lycopene => beta-carotene => zeaxanthin (module M01045, complete in this genome):
Step 1: Lycopene <=> gamma-Carotene (R05341, EC 5.5.1.19). Catalysed by lycopene cyclase CruA: RGRSB_0617.
Step 2: gamma-Carotene <=> beta-Carotene (R03824, EC 5.5.1.19). Catalysed by lycopene cyclase CruA: RGRSB_0617.
Step 3: beta-Carotene => beta-Cryptoxanthin. beta-Carotene + 2 Reduced ferredoxin + H+ + Oxygen <=> beta-Cryptoxanthin + 2 Oxidized ferredoxin + H2O (R07558, EC 1.14.13.-). Catalysed by beta-carotene hydroxylase: crtR (RGRSB_0168).
Step 4: beta-Cryptoxanthin => Zeaxanthin. beta-Cryptoxanthin + 2 Reduced ferredoxin + H+ + Oxygen <=> Zeaxanthin + 2 Oxidized ferredoxin + H2O (R07559, EC 1.14.13.-). Catalysed by beta-carotene hydroxylase: crtR.

Further reactions:
* Prephytoene diphosphate => 15-cis-Phytoene. Prephytoene diphosphate <=> all-trans-Phytoene + Diphosphate (R07270, EC 2.5.1.32). Catalysed by 15-cis-phytoene synthase: crtB.
* 15-cis-Phytoene => all-trans-Phytofluene. all-trans-Phytoene + Acceptor <=> all-trans-Phytofluene + Reduced acceptor (R04786, EC 1.3.5.5). Catalysed by 15-cis-phytoene desaturase: RGRSB_0674.
* gamma-Carotene => Chlorobactene. gamma-Carotene + 2 Acceptor <=> Chlorobactene + 2 Reduced acceptor (R07541, EC 1.3.99.39). Catalysed by carotenoid phi-ring synthase / carotenoid chi-ring synthase: RGRSB_1622.
* (2'S)-Deoxymyxol 2'-alpha-L-fucoside <=> (3R,2'S)-Myxol 2'-alpha-L-fucoside (R07556, EC 1.14.13.-). Catalysed by beta-carotene hydroxylase: crtR.
* (2'S)-Deoxymyxol 2'-(2,4-di-O-methyl-alpha-L-fucoside) <=> (3R,2'S)-Myxol 2'-(2,4-di-O-methyl-alpha-L-fucoside) (R07554, EC 1.14.13.-). Catalysed by beta-carotene hydroxylase: crtR.
* beta-Carotene => beta-Isorenieratene. beta-Carotene + 2 Acceptor <=> beta-Isorenieratene + 2 Reduced acceptor (R07857, EC 1.3.99.39). Catalysed by carotenoid phi-ring synthase / carotenoid chi-ring synthase: RGRSB_1622.
* beta-Isorenieratene => Isorenieratene. beta-Isorenieratene + 2 Acceptor <=> Isorenieratene + 2 Reduced acceptor (R07858, EC 1.3.99.39). Catalysed by carotenoid phi-ring synthase / carotenoid chi-ring synthase: RGRSB_1622.
* Echinenone => 3'-Hydroxyechinenone. Echinenone + 2 Reduced ferredoxin + H+ + Oxygen <=> 3'-Hydroxyechinenone + 2 Oxidized ferredoxin + H2O (R07561, EC 1.14.13.-). Catalysed by beta-carotene hydroxylase: crtR.

Modules complete in this genome:
* Lycopene biosynthesis, geranylgeranyl-PP => lycopene (M00097)
* Zeaxanthin biosynthesis, lycopene => beta-carotene => zeaxanthin (M01045)
